UDP-N-acetyl-alpha-D-glucosamine biosynthesis in Falsirhodobacter algicola

Class: Nucleotide-sugar biosynthesis. Proteins placed by automatic annotation (unreviewed entries).

Sub-pathway: UDP-N-acetyl-alpha-D-glucosamine from N-acetyl-alpha-D-glucosamine 1-phosphate
Step 1 of 1: UDP-N-acetylglucosamine diphosphorylase (EC 2.7.7.23); glucosamine-1-phosphate N-acetyltransferase (EC 2.3.1.157). Genes: glmU (GR316_04110, A0A8J8MS94)
  N-acetyl-alpha-D-glucosamine 1-phosphate + UTP + H(+) = UDP-N-acetyl-alpha-D-glucosamine + diphosphate [RHEA:13509]
  alpha-D-glucosamine 1-phosphate + acetyl-CoA = N-acetyl-alpha-D-glucosamine 1-phosphate + CoA + H(+) [RHEA:13725]
